Fluorobenzoate degradation - Cupriavidus nantongensis
KEGG pathway cnan00364
Organism: Cupriavidus nantongensis (Prokaryotes > Bacteria > Betaproteobacteria > Cupriavidus)
The steps and any description are KEGG's general ones. This genome's genes are matched to them by orthology.
Class: Metabolism > Xenobiotics biodegradation and metabolism

Reactions
* 2-Bromomaleylacetate => 2-Maleylacetate. 2-Bromomaleylacetate + NADH + H+ <=> 2-Maleylacetate + NAD+ + Bromide (R07781, EC 1.3.1.32). Catalysed by maleylacetate reductase: A2G96_30500, A2G96_03485, A2G96_12430.
* 3-Fluorocatechol => 2-Fluoro-cis,cis-muconate. 3-Fluorocatechol + Oxygen <=> 2-Fluoro-cis,cis-muconate (R08114, EC 1.13.11.1). Catalysed by catechol 1,2-dioxygenase: A2G96_30650.
* 5-Fluoromuconolactone => 2-Maleylacetate. 5-Fluoromuconolactone + H2O <=> 2-Maleylacetate + Hydrofluoric acid (R08120, EC 3.1.1.45). Catalysed by carboxymethylenebutenolidase: A2G96_17340, A2G96_21280, A2G96_21490.
* 4-Fluorocatechol => 3-Fluoro-cis,cis-muconate. 4-Fluorocatechol + Oxygen <=> 3-Fluoro-cis,cis-muconate (R08115, EC 1.13.11.1). Catalysed by catechol 1,2-dioxygenase: A2G96_30650.
* 4-Fluoromuconolactone => 2-Maleylacetate. 4-Fluoromuconolactone + H2O <=> 2-Maleylacetate + Hydrofluoric acid (R08121, EC 3.1.1.45). Catalysed by carboxymethylenebutenolidase: A2G96_17340, A2G96_21280, A2G96_21490.
